One subsystem of phaeogem Pylaiella littoralis, a genome-scale metabolic model of Pylaiella littoralis: 3 reactions and 5 genes.

1. 3-phosphatidyl-1'-glycerol-3'-phosphate synthase
   a CDP-diacylglycerol + sn-glycerol 3-phosphate => CMP + a phosphatidylglycerophosphate + H+  (cytosol)
   Genes: P_littoralis_Contig79_61_1

2. PGP phosphatase
   a phosphatidylglycerophosphate + H2O => a phosphatidylglycerol + phosphate  (cytosol)
   Genes: (P_littoralis_Contig32_125_1) or (P_littoralis_Contig130_110_6) or (P_littoralis_Contig50_60_2)

3. RXN0-7012
   a phosphatidylethanolamine + a phosphatidylglycerol => a cardiolipin + ethanolamine  (cytosol)
   Genes: P_littoralis_Contig1_264_2

Genes: P_littoralis_Contig32_125_1, P_littoralis_Contig130_110_6, P_littoralis_Contig50_60_2, P_littoralis_Contig79_61_1, P_littoralis_Contig1_264_2

Subsystem: cardiolipin biosynthesis III